Pathway: Pyruvate metabolism - Alicyclobacillus dauci
KEGG pathway adau00620
Organism: Alicyclobacillus dauci (Prokaryotes > Bacteria > Bacilli > Alicyclobacillus)
The steps and any description are KEGG's general ones. This genome's genes are matched to them by orthology.
Class: Metabolism > Carbohydrate metabolism

Pyruvate oxidation, pyruvate => acetyl-CoA (module M00307, complete in this genome)
1) Pyruvate + Thiamin diphosphate => 2-(alpha-Hydroxyethyl)thiamine diphosphate. Pyruvate + Thiamin diphosphate <=> 2-(alpha-Hydroxyethyl)thiamine diphosphate + CO2 (R00014, EC 1.2.4.1). Catalysed by pyruvate dehydrogenase E1 component subunit alpha: pdhA (NZD86_12665), pdhA (NZD86_20525); pyruvate dehydrogenase E1 component subunit beta: NZD86_12670, NZD86_20530.
2) 2-(alpha-Hydroxyethyl)thiamine diphosphate + Enzyme N6-(lipoyl)lysine <=> [Dihydrolipoyllysine-residue acetyltransferase] S-acetyldihydrolipoyllysine + Thiamin diphosphate (R03270, EC 1.2.4.1). Catalysed by pyruvate dehydrogenase E1 component subunit alpha: pdhA; pyruvate dehydrogenase E1 component subunit beta: NZD86_12670, NZD86_20530.
3) [Dihydrolipoyllysine-residue acetyltransferase] S-acetyldihydrolipoyllysine <=> Acetyl-CoA + Enzyme N6-(dihydrolipoyl)lysine. Acetyl-CoA + Enzyme N6-(dihydrolipoyl)lysine <=> CoA + [Dihydrolipoyllysine-residue acetyltransferase] S-acetyldihydrolipoyllysine (R02569, EC 2.3.1.12). Catalysed by pyruvate dehydrogenase E2 component (dihydrolipoyllysine-residue acetyltransferase): NZD86_12675, NZD86_20535.
- Alternative to steps 1-3: Pyruvate => Acetyl-CoA. Pyruvate + CoA + NAD+ <=> Acetyl-CoA + CO2 + NADH + H+ (R00209, EC 1.2.1.104). Catalysed by pyruvate dehydrogenase E1 component subunit alpha: pdhA; pyruvate dehydrogenase E1 component subunit beta: NZD86_12670, NZD86_20530; dihydrolipoyl dehydrogenase: lpdA (NZD86_20540); pyruvate dehydrogenase E2 component (dihydrolipoyllysine-residue acetyltransferase): NZD86_12675, NZD86_20535.
4) Enzyme N6-(dihydrolipoyl)lysine <=> Enzyme N6-(lipoyl)lysine. Enzyme N6-(dihydrolipoyl)lysine + NAD+ <=> Enzyme N6-(lipoyl)lysine + NADH + H+ (R07618, EC 1.8.1.4). Catalysed by dihydrolipoyl dehydrogenase: lpdA.

CAM (Crassulacean acid metabolism), dark (module M00168, complete in this genome)
1) Phosphoenolpyruvate + CO2 => Oxaloacetate. Orthophosphate + Oxaloacetate <=> H2O + Phosphoenolpyruvate + CO2 (R00345, EC 4.1.1.31). Catalysed by phosphoenolpyruvate carboxylase: ppc (NZD86_07945).
2) Oxaloacetate <=> (S)-Malate. (S)-Malate + NAD+ <=> Oxaloacetate + NADH + H+ (R00342, EC 1.1.1.37). Catalysed by malate dehydrogenase: mdh (NZD86_05505), NZD86_08385.

Further reactions
- Pyruvate <=> Phosphoenolpyruvate. ATP + Pyruvate + Orthophosphate <=> AMP + Phosphoenolpyruvate + Diphosphate (R00206, EC 2.7.9.1). Catalysed by pyruvate, orthophosphate dikinase: ppdK (NZD86_07005).
- Phosphoenolpyruvate => Pyruvate. ATP + Pyruvate <=> ADP + Phosphoenolpyruvate (R00200, EC 2.7.1.40). Catalysed by pyruvate kinase: pyk (NZD86_05465).
- Acetate <=> Acetyl adenylate. ATP + Acetate <=> Diphosphate + Acetyl adenylate (R00316, EC 6.2.1.1). Catalysed by acetyl-CoA synthetase: NZD86_06200, acs (NZD86_14810).
- Acetyl adenylate <=> Acetyl-CoA. Acetyl adenylate + CoA <=> AMP + Acetyl-CoA (R00236, EC 6.2.1.1). Catalysed by acetyl-CoA synthetase: NZD86_06200, acs.
- Acetyl-CoA => Acetoacetyl-CoA. 2 Acetyl-CoA <=> CoA + Acetoacetyl-CoA (R00238, EC 2.3.1.9). Catalysed by acetyl-CoA C-acetyltransferase: NZD86_02830, NZD86_18330, NZD86_22475.
- Acetyl-CoA => (S)-Malate. (S)-Malate + CoA <=> Acetyl-CoA + H2O + Glyoxylate (R00472, EC 2.3.3.9). Catalysed by malate synthase: aceB (NZD86_12950).
- (S)-Malate <=> Pyruvate. (S)-Malate + NAD+ <=> Pyruvate + CO2 + NADH + H+ (R00214, EC 1.1.1.38). Catalysed by malate dehydrogenase (oxaloacetate-decarboxylating): NZD86_01040, NZD86_07925.
- Pyruvate => Acetate. Pyruvate + Ubiquinone + H2O <=> Acetate + Ubiquinol + CO2 (R03145, EC 1.2.5.1). Catalysed by pyruvate dehydrogenase (quinone): poxB (NZD86_15445).
- Acetate <=> Acetyl-CoA. Succinyl-CoA + Acetate <=> Acetyl-CoA + Succinate (R10343, EC 2.8.3.18). Catalysed by succinyl-CoA:acetate CoA-transferase: NZD86_04270.
- Acetyl-CoA => Malonyl-CoA. ATP + Acetyl-CoA + HCO3- <=> ADP + Orthophosphate + Malonyl-CoA (R00742, EC 6.4.1.2). Catalysed by acetyl-CoA carboxylase, biotin carboxylase subunit: NZD86_09680, accC (NZD86_11235); acetyl-CoA carboxylase carboxyl transferase subunit alpha: NZD86_05460; acetyl-CoA carboxylase carboxyl transferase subunit beta: accD (NZD86_05455); acetyl-CoA carboxylase biotin carboxyl carrier protein: NZD86_09685, accB (NZD86_11230).
- Acetyl-CoA => alpha-Isopropylmalate. alpha-Isopropylmalate + CoA <=> Acetyl-CoA + 3-Methyl-2-oxobutanoic acid + H2O (R01213, EC 2.3.3.13). Catalysed by 2-isopropylmalate synthase: NZD86_06790, NZD86_16000, cimA (NZD86_18550).
- (R)-Lactate => Pyruvate. (R)-Lactate + 2 Ferricytochrome c <=> Pyruvate + 2 Ferrocytochrome c + 2 H+ (R00197, EC 1.1.2.4). Catalysed by D-lactate dehydrogenase (cytochrome): NZD86_21570.
- Phosphoenolpyruvate => Pyruvate. Nucleoside triphosphate + Pyruvate <=> NDP + Phosphoenolpyruvate (R02320, EC 2.7.1.40). Catalysed by pyruvate kinase: pyk.
- (S)-Malate <=> Fumarate. (S)-Malate <=> Fumarate + H2O (R01082, EC 4.2.1.2). Catalysed by fumarate hydratase, class I: NZD86_19560; fumarate hydratase, class II: NZD86_16245.
- (S)-Malate <=> Oxaloacetate. (S)-Malate + FAD <=> Oxaloacetate + FADH2 (R01257, EC 1.1.5.4). Catalysed by malate dehydrogenase (quinone): NZD86_05135.
- (S)-Lactate => Acetate. (S)-Lactate + Oxygen <=> Acetate + CO2 + H2O (R00319, EC 1.13.12.4). Catalysed by lactate 2-monooxygenase: NZD86_18340.
- Acetaldehyde <=> Acetyl-CoA. Acetaldehyde + CoA + NAD+ <=> Acetyl-CoA + NADH + H+ (R00228, EC 1.2.1.10). Catalysed by acetaldehyde dehydrogenase: NZD86_00700, NZD86_06130.
- Acetaldehyde <=> Acetate. Acetaldehyde + NAD+ + H2O <=> Acetate + NADH + H+ (R00710, EC 1.2.1.3). Catalysed by aldehyde dehydrogenase (NAD+): NZD86_05825, NZD86_06205.
- Ethanol <=> Acetaldehyde. Ethanol + NAD+ <=> Acetaldehyde + NADH + H+ (R00754, EC 1.1.1.1). Catalysed by alcohol dehydrogenase: NZD86_19015; S-(hydroxymethyl)glutathione dehydrogenase / alcohol dehydrogenase: NZD86_15060, NZD86_23465.
- Methylglyoxal <=> (S)-Lactaldehyde. (S)-Lactaldehyde + NADP+ <=> Methylglyoxal + NADPH + H+ (R02260, EC 1.1.1.283). Catalysed by methylglyoxal/glyoxal reductase: NZD86_18565.

Other genes on the map
- NZD86_07785: D-glycerate dehydrogenase [K00090; EC 1.1.1.79, 1.1.1.81, 1.1.1.215]

Compounds on the reference map, across all species
Pyruvate; Acetyl-CoA; Acetate; Oxaloacetate; Succinate; Formate; Thiamin diphosphate; Phosphoenolpyruvate; Malonyl-CoA; Acetaldehyde; Fumarate; (S)-Malate; (S)-Lactate; Acetyl phosphate; (R)-Lactate; Acetoacetyl-CoA; (S)-Lactaldehyde; Ethanol; Methylglyoxal; (R)-Lactaldehyde; (R)-2-Hydroxybutane-1,2,4-tricarboxylate; (R)-2-Ethylmalate; alpha-Isopropylmalate; Acetylenedicarboxylate; (R)-S-Lactoylglutathione; 2-Hydroxyethylenedicarboxylate; 2-(alpha-Hydroxyethyl)thiamine diphosphate; Acetyl adenylate; 2-Propylmalate; Enzyme N6-(lipoyl)lysine; Enzyme N6-(dihydrolipoyl)lysine; [Dihydrolipoyllysine-residue acetyltransferase] S-acetyldihydrolipoyllysine

Modules complete in this genome
- CAM (Crassulacean acid metabolism), dark (M00168)
- Pyruvate oxidation, pyruvate => acetyl-CoA (M00307)

Related pathways
- Glycolysis / Gluconeogenesis; Citrate cycle (TCA cycle); Fatty acid biosynthesis; Alanine, aspartate and glutamate metabolism; Glycine, serine and threonine metabolism; Valine, leucine and isoleucine biosynthesis; Lysine biosynthesis; Glyoxylate and dicarboxylate metabolism; Propanoate metabolism; Butanoate metabolism; Nicotinate and nicotinamide metabolism
